A KEGG organism pathway
Organism: Leucobacter allii (Prokaryotes > Bacteria > Actinomycetota > Leucobacter)
Derived from the reference map by orthology, which does not show that the pathway is active here.

[Reactions]
* 1D-myo-Inositol 3-phosphate => myo-Inositol. 1D-myo-Inositol 3-phosphate + H2O <=> myo-Inositol + Orthophosphate (R01187, EC 3.1.3.25). Catalysed by myo-inositol-1(or 4)-monophosphatase: MUN78_04780.
* 1-Phosphatidyl-D-myo-inositol => Inositol 1-phosphate. 1-Phosphatidyl-D-myo-inositol + H2O <=> Inositol 1-phosphate + 1,2-Diacyl-sn-glycerol (R03332, EC 3.1.4.3). Catalysed by phospholipase C: MUN78_02325.
* Inositol 1-phosphate => myo-Inositol. Inositol 1-phosphate + H2O <=> myo-Inositol + Orthophosphate (R01185, EC 3.1.3.25). Catalysed by myo-inositol-1(or 4)-monophosphatase: MUN78_04780.
* myo-Inositol <=> 2,4,6/3,5-Pentahydroxycyclohexanone. myo-Inositol + NAD+ <=> 2,4,6/3,5-Pentahydroxycyclohexanone + NADH + H+ (R01183, EC 1.1.1.18). Catalysed by myo-inositol 2-dehydrogenase / D-chiro-inositol 1-dehydrogenase: MUN78_14940, MUN78_15880, iolG (MUN78_15935).
* 2,4,6/3,5-Pentahydroxycyclohexanone <=> 3D-3,5/4-Trihydroxycyclohexane-1,2-dione. 2,4,6/3,5-Pentahydroxycyclohexanone <=> 3D-3,5/4-Trihydroxycyclohexane-1,2-dione + H2O (R02782, EC 4.2.1.44). Catalysed by inosose dehydratase: MUN78_14955, MUN78_15875.
* 3D-3,5/4-Trihydroxycyclohexane-1,2-dione => 5-Deoxy-D-glucuronate. 3D-3,5/4-Trihydroxycyclohexane-1,2-dione + H2O <=> 5-Deoxy-D-glucuronate (R08603, EC 3.7.1.22). Catalysed by 3D-(3,5/4)-trihydroxycyclohexane-1,2-dione acylhydrolase (decyclizing): iolD (MUN78_14990), iolD (MUN78_15870).
* 5-Deoxy-D-glucuronate <=> 2-Deoxy-5-keto-D-gluconic acid (R08503, EC 5.3.1.30). Catalysed by 5-deoxy-glucuronate isomerase: iolB (MUN78_15865).
* 2-Deoxy-5-keto-D-gluconic acid => 2-Deoxy-5-keto-D-gluconic acid 6-phosphate. 2-Deoxy-5-keto-D-gluconic acid + ATP <=> 2-Deoxy-5-keto-D-gluconic acid 6-phosphate + ADP (R05661, EC 2.7.1.92). Catalysed by 5-dehydro-2-deoxygluconokinase: iolC (MUN78_15850).
* 3-Oxopropanoate => Acetyl-CoA. 3-Oxopropanoate + CoA + NAD+ <=> Acetyl-CoA + CO2 + NADH + H+ (R00705, EC 1.2.1.18, 1.2.1.27). Catalysed by malonate-semialdehyde dehydrogenase (acetylating) / methylmalonate-semialdehyde dehydrogenase: MUN78_01875, MUN78_15860.
* 3-Oxopropanoate => Acetyl-CoA. 3-Oxopropanoate + CoA + NADP+ <=> Acetyl-CoA + CO2 + NADPH + H+ (R00706, EC 1.2.1.18). Catalysed by malonate-semialdehyde dehydrogenase (acetylating) / methylmalonate-semialdehyde dehydrogenase: MUN78_01875, MUN78_15860.
* Glycerone phosphate => D-Glyceraldehyde 3-phosphate. D-Glyceraldehyde 3-phosphate <=> Glycerone phosphate (R01015, EC 5.3.1.1). Catalysed by triosephosphate isomerase (TIM): tpiA (MUN78_06635).
* myo-Inositol 4-phosphate => myo-Inositol. myo-Inositol 4-phosphate + H2O <=> myo-Inositol + Orthophosphate (R01186, EC 3.1.3.25). Catalysed by myo-inositol-1(or 4)-monophosphatase: MUN78_04780.
* 1D-chiro-Inositol <=> 1-Keto-D-chiro-inositol. 1D-chiro-Inositol + NAD+ <=> 1-Keto-D-chiro-inositol + NADH + H+ (R09951, EC 1.1.1.369). Catalysed by myo-inositol 2-dehydrogenase / D-chiro-inositol 1-dehydrogenase: MUN78_14940, MUN78_15880, iolG.

The pathway described above: Inositol phosphate metabolism - Leucobacter allii
KEGG pathway lall00562
Class: Metabolism > Carbohydrate metabolism
